Organism: Defluviitoga tunisiensis, genome GCF_000953715.1 (Thermotogota); 6 of 9 orthologous groups of one pathway present.

- SecA, Preprotein translocase subunit SecA (COG0653): DTL3_RS04100 (WP_045087647.1, 822 aa)
- SecE, Preprotein translocase subunit SecE (COG0690): DTL3_RS01775 (WP_045087267.1, 72 aa)
- SecY, Preprotein translocase subunit SecY (COG0201): DTL3_RS00885 (WP_045087120.1, 426 aa)
- Srp, Signal recognition particle GTPase Srp/Ffh (COG0541): DTL3_RS01990 (WP_045087300.1, 439 aa)
- FtsY, Signal recognition particle GTPase FtsY (COG0552): DTL3_RS07195 (WP_084217233.1, 303 aa)
- YidC, Membrane protein insertase Oxa1/YidC/SpoIIIJ (COG0706): DTL3_RS03255 (WP_045087503.1, 462 aa)
Not found in this genome: SecB (COG1952), SecG (COG1314), Oxa1 (COG1422)

Pathway or system: Sec pathway.
